Organism: Adhaeribacter soli. Proteins placed by automatic annotation (unreviewed entries).

Sub-pathway: IMP from hypoxanthine
Step 1 of 1: hypoxanthine phosphoribosyltransferase (EC 2.4.2.8). Genes: hpt (F0P94_15780, A0A5N1IMQ7)
  IMP + diphosphate = hypoxanthine + 5-phospho-alpha-D-ribose 1-diphosphate [RHEA:17973]
  GMP + diphosphate = guanine + 5-phospho-alpha-D-ribose 1-diphosphate [RHEA:25424]

Pathway: IMP biosynthesis via salvage pathway (purine metabolism) in Adhaeribacter soli.
